Gluconeogenesis in Plasmodium ovale wallikeri

Class: Carbohydrate biosynthesis. Proteins placed by automatic annotation (unreviewed entries).

Member: triose-phosphate isomerase (EC 5.3.1.1). Genes: POVWA1_021760 (A0A1A8YPS2), POVWA1_048260 (A0A1A8ZJP0)
  D-glyceraldehyde 3-phosphate = dihydroxyacetone phosphate [RHEA:18585]
Member: phosphoenolpyruvate carboxykinase (ATP) (EC 4.1.1.49). Genes: POVWA1_041780 (A0A1A8ZA17)
  oxaloacetate + ATP = phosphoenolpyruvate + ADP + CO2 [RHEA:18617]
